16bestgem Fistulifera solaris: adenosine nucleotides degradation II
Organism: Fistulifera solaris
5 reactions and 45 genes.

reaction | equation | compartment | EC | gene rule | PMID
AMP-DEPHOSPHORYLATION-RXN: 5'-nucleotidase | AMP + H2O -> adenosine + phosphate | cytosol | - | (FisN_3Lh369 and FisN_3Hh369) or (FisN_32Hh050 and FisN_32Lh050) or (FisN_1Lh646 and FisN_1Hh646) or (FisN_1Hh378 and FisN_1Lh378) or (FisN_26Hh177 and FisN_26Lh177) or (FisN_3Lh063 and FisN_3Hh063) or (FisN_5Lh125) or (FisN_11Lh006 and FisN_11Hh037 and FisN_4Hu327 and FisN_11Hh156 and FisN_11Lh037 and FisN_11Hh006 and FisN_11Lh156 and FisN_34Hu028) or (FisN_16Hh147 and FisN_16Lh147) or (FisN_5Hh125) | -
ADENODEAMIN-RXN: adenosine deaminase | adenosine + H2O + H+ -> inosine + ammonium | cytosol | - | (FisN_4Hu313) or (FisN_18Hh096 and FisN_18Lh096 and FisN_13Lh274 and FisN_13Hh274) or (FisN_8Lu387 and FisN_23Hu161) or (FisN_39Hh008 and FisN_39Lh008) or (FisN_18Hh096 and FisN_18Lh096) or (FisN_13Lh274 and FisN_13Hh274) or (FisN_25Hh028 and FisN_25Lh028) or (FisN_37Lh032 and FisN_37Hh032) or (FisN_4Hh303) or (FisN_4Lh303) | -
INOPHOSPHOR-RXN: purine-nucleoside phosphorylase | inosine + phosphate <-> hypoxanthine + α-D-ribose-1-phosphate | cytosol | - | FisN_20Lh119 and FisN_20Hh119 | -
RXN-7682: xanthine dehydrogenase/oxidase | hypoxanthine + NAD+ + H2O -> xanthine + NADH + H+ | cytosol | - | (FisN_16Lh007 and FisN_16Hh007) or (FisN_15Lh008 and FisN_15Hh008) | -
RXN0-901: xanthine dehydrogenase/oxidase | xanthine + NAD+ + H2O <-> H+ + urate + NADH | cytosol | - | (FisN_16Lh007 and FisN_16Hh007) or (FisN_15Lh008 and FisN_15Hh008) | -

Genes: FisN_4Hu313, FisN_18Hh096, FisN_18Lh096, FisN_13Lh274, FisN_13Hh274, FisN_8Lu387, FisN_23Hu161, FisN_39Hh008, FisN_39Lh008, FisN_25Hh028, FisN_25Lh028, FisN_37Lh032, FisN_37Hh032, FisN_4Hh303, FisN_4Lh303, FisN_3Lh369, FisN_3Hh369, FisN_32Hh050, FisN_32Lh050, FisN_1Lh646, FisN_1Hh646, FisN_1Hh378, FisN_1Lh378, FisN_26Hh177, FisN_26Lh177, FisN_3Lh063, FisN_3Hh063, FisN_5Lh125, FisN_11Lh006, FisN_11Hh037, FisN_4Hu327, FisN_11Hh156, FisN_11Lh037, FisN_11Hh006, FisN_11Lh156, FisN_34Hu028, FisN_16Hh147, FisN_16Lh147, FisN_5Hh125, FisN_20Lh119, FisN_20Hh119, FisN_16Lh007, FisN_16Hh007, FisN_15Lh008, FisN_15Hh008